L-histidine degradation into L-glutamate in Catellatospora methionotrophica

Class: Amino-acid degradation. Proteins placed by automatic annotation (unreviewed entries).

Sub-pathway: N-formimidoyl-L-glutamate from L-histidine
Step 1 of 3: histidine ammonia-lyase (EC 4.3.1.3). Genes: hutH (Cme02nite_18920, A0A8J3LJ23)
  L-histidine = trans-urocanate + NH4(+) [RHEA:21232]
Step 2 of 3: urocanate hydratase (EC 4.2.1.49). Genes: hutU (Cme02nite_18960, A0A8J3PEC7)
  4-imidazolone-5-propanoate = trans-urocanate + H2O [RHEA:13101]
Step 3 of 3: imidazolonepropionase (EC 3.5.2.7). Genes: hutI (Cme02nite_18930, A0A8J3PDJ1)
  4-imidazolone-5-propanoate + H2O = N-formimidoyl-L-glutamate [RHEA:23660]
